A KEGG organism pathway
Organism: Thiomonas arsenitoxydans (Prokaryotes > Bacteria > Betaproteobacteria > Thiomonas)
Genes are placed on KEGG's reference pathway by orthology. The organism may not use every step.

[Reactions]
* L-Selenocysteine => L-Alanine + Hydrogen selenide. L-Selenocysteine + Reduced acceptor <=> Hydrogen selenide + L-Alanine + Acceptor (R03599, EC 4.4.1.16). Catalysed by cysteine desulfurase / selenocysteine lyase: sufS (THI_2860).
* Hydrogen selenide => Selenophosphoric acid. ATP + Hydrogen selenide + H2O <=> AMP + Selenophosphoric acid + Orthophosphate (R03595, EC 2.7.9.3). Catalysed by selenide, water dikinase: selD (THI_1337).
* Selenate => Adenylyl selenate. ATP + Selenate <=> Diphosphate + Adenylyl selenate (R04929, EC 2.7.7.4). Catalysed by bifunctional enzyme CysN/CysC: cysNC (THI_0352); sulfate adenylyltransferase subunit 1: cysN (THI_3139); sulfate adenylyltransferase subunit 2: cysD1 (THI_0353), cysD2 (THI_3138).
* L-Selenocystathionine => Selenohomocysteine. L-Selenocystathionine + H2O <=> Selenohomocysteine + Ammonia + Pyruvate (R04941, EC 4.4.1.13). Catalysed by cysteine-S-conjugate beta-lyase: THI_2112.
* Selenohomocysteine => L-Selenomethionine. Selenohomocysteine + 5-Methyltetrahydropteroyltri-L-glutamate <=> L-Selenomethionine + Tetrahydropteroyltri-L-glutamate (R09365, EC 2.1.1.13, 2.1.1.14). Catalysed by 5-methyltetrahydrofolate--homocysteine methyltransferase: THI_3355, THI_3781; 5-methyltetrahydropteroyltriglutamate--homocysteine methyltransferase: metE (THI_3493).
* L-Selenomethionine => Selenomethionyl-tRNA(Met). ATP + L-Selenomethionine + tRNA(Met) <=> AMP + Diphosphate + Selenomethionyl-tRNA(Met) (R04773, EC 6.1.1.10). Catalysed by methionyl-tRNA synthetase: metG (THI_1245).
* Selenite => Hydrogen selenide. Hydrogen selenide + 3 NADP+ + 3 H2O <=> Selenite + 3 NADPH + 5 H+ (R03596, EC 1.8.1.9). Catalysed by thioredoxin reductase (NADPH): THI_1323, trxB (THI_2808), trxB (THI_3142).
* Methylselenic acid => Methaneselenol. 2 NADPH + 2 H+ + Methylselenic acid <=> 2 NADP+ + 2 H2O + Methaneselenol (R09372, EC 1.8.1.9). Catalysed by thioredoxin reductase (NADPH): THI_1323, trxB.

Name of this pathway: Selenocompound metabolism - Thiomonas arsenitoxydans
KEGG pathway thi00450
Class: Metabolism > Metabolism of other amino acids
